Channel-type facilitator in Pantoea stewartii
Subsystem of Pantoea.stewartii_5_model (LanCong07/maize), a genome-scale metabolic model of Pantoea stewartii. It holds 1 reaction.
The model file names no subsystems; reactions are grouped by the subsystem or pathway that their identifiers have in BiGG, VMH, KEGG or MetaCyc, so a group may be only a fragment of its pathway.

Boundary reactions, cytosol, enters the system: Zinc.